DUMP biosynthesis in Rhodococcus wratislaviensis NBRC 100605

Class: Pyrimidine metabolism. Proteins placed by automatic annotation (unreviewed entries).

Sub-pathway: dUMP from dCTP
Step 1 of 1: dCTP deaminase (dUMP-forming) (EC 3.5.4.30). Genes: dcd (RW1_036_00470, X0Q884)
  dCTP + 2 H2O = dUMP + NH4(+) + diphosphate [RHEA:19205]

Sub-pathway: dUMP from dCTP (dUTP route)
Step 2 of 2: dUTP diphosphatase (EC 3.6.1.23). Genes: dut (RW1_026_00240, X0R488)
  dUTP + H2O = dUMP + diphosphate + H(+) [RHEA:10248]
